Organism: Streptomyces asoensis. Proteins placed by automatic annotation (unreviewed entries).

Sub-pathway: L-methionine from S-methyl-5-thio-alpha-D-ribose 1-phosphate
Step 1 of 6: S-methyl-5-thioribose-1-phosphate isomerase (EC 5.3.1.23). Genes: mtnA (G9272_10405, A0A6M4WL76), mtnA (G9272_18725, A0A6M4WQA8)
  5-(methylsulfanyl)-alpha-D-ribose 1-phosphate = 5-(methylsulfanyl)-D-ribulose 1-phosphate [RHEA:19989]
Step 2 of 6: methylthioribulose 1-phosphate dehydratase (EC 4.2.1.109). Genes: mtnB (G9272_10400, A0A6M4WLH5)
  5-(methylsulfanyl)-D-ribulose 1-phosphate = 5-methylsulfanyl-2,3-dioxopentyl phosphate + H2O [RHEA:15549]
Step 3 of 6: acireductone synthase (EC 3.1.3.77). Genes: mtnC (G9272_10395, A0A6M4X517)
  5-methylsulfanyl-2,3-dioxopentyl phosphate + H2O = 1,2-dihydroxy-5-(methylsulfanyl)pent-1-en-3-one + phosphate [RHEA:21700]
Step 5 of 6: acireductone dioxygenase (Ni(2+)-requiring) (EC 1.13.11.53); acireductone dioxygenase (Fe(2+)-requiring) (EC 1.13.11.54). Genes: mtnD (G9272_10390, A0A6M4WJA7)
  1,2-dihydroxy-5-(methylsulfanyl)pent-1-en-3-one + O2 = 3-(methylsulfanyl)propanoate + CO + formate + 2 H(+) [RHEA:14161]
  1,2-dihydroxy-5-(methylsulfanyl)pent-1-en-3-one + O2 = 4-methylsulfanyl-2-oxobutanoate + formate + 2 H(+) [RHEA:24504]

Pathway: L-methionine biosynthesis via salvage pathway (amino-acid biosynthesis) in Streptomyces asoensis.
